Heme O biosynthesis in Candidatus Protofrankia californiensis

Class: Porphyrin-containing compound metabolism. Proteins placed by automatic annotation (unreviewed entries).

Sub-pathway: heme O from protoheme
Step 1 of 1: heme o synthase (EC 2.5.1.141). Genes: ctaB (FDG2_2557, A0A1C3NXY5)
  heme b + (2E,6E)-farnesyl diphosphate + H2O = Fe(II)-heme o + diphosphate [RHEA:28070]
